# Th1 and Th2 cell differentiation - Oryx dammah (scimitar-horned oryx)
KEGG pathway oda04658
Organism: Oryx dammah (scimitar-horned oryx) (Eukaryotes > Animals > Mammals > Artiodactyla)
Derived from the reference map by orthology, which does not show that the pathway is active here.
Class: Organismal Systems > Immune system

Immunity to different classes of microorganisms is orchestrated by separate lineages of effector T helper (TH)-cells, which differentiate from naive CD4+ precursor cells in response to cues provided by antigen presenting cells (APC) and include T helper type 1 (Th1) and Th2. Th1 cells are characterized by the transcription factor T-bet and signal transducer and activator of transcription (STAT) 4, and the production of IFN-gamma. These cells stimulate strong cell-mediated immune responses, particularly against intracellular pathogens. On the other hand, transcription factors like GATA-3 and STAT6 drive the generation of Th2 cells that produce IL-4, IL-5 and IL-13 and are necessary for inducing the humoral response to combat parasitic helminths (type 2 immunity) and isotype switching to IgG1 and IgE. The balance between Th1/Th2 subsets determines the susceptibility to disease states, where the improper development of Th2 cells can lead to allergy, while an overactive Th1 response can lead to autoimmunity.

Interactions and regulation (reference wiring, genes placed by orthology):
* DLL4/DLL1/DLL3 activates NOTCH3.
* NOTCH3 activates the complex of MAML2/MAML3/MAML1 + RBPJL/RBPJ and the complex of NFKB1 + RELA.
* The complex of NFKB1 + RELA induces expression of IFNG.
* The complex of MAML2/MAML3/MAML1 + RBPJL/RBPJ induces expression of TBX21.
* IFNG activates IFNGR1/IFNGR2.
* IFNGR1/IFNGR2 activates STAT1.
* IFNGR1/IFNGR2 binds JAK1/JAK2/120860228 [JAK2].
* STAT1 induces expression of TBX21, IFNG and IL12RB1/IL12RB2.
* IL12A/IL12B activates IL12RB1/IL12RB2.
* IL12RB1/IL12RB2 activates STAT4.
* IL12RB1/IL12RB2 binds JAK2/120860228 [JAK2] and TYK2.
* STAT4 induces expression of TBX21, IFNG and IL12RB1/IL12RB2.
* CD4 binds LCK.
* LCK activates 120883562 [ZAP70].
* 120883562 [ZAP70] activates LAT.
* LAT activates PLCG1.
* PLCG1 activates D-myo-Inositol 1,4,5-trisphosphate and Diacylglycerol.
* Diacylglycerol activates PRKCQ.
* PRKCQ indirectly activates CHUK/IKBKB/IKBKG.
* CHUK/IKBKB/IKBKG phosphorylates NFKBIB/NFKBIA/NFKBIE.
* Calcium cation activates PPP3CA group (PPP3CA, PPP3CB, PPP3CC, PPP3R1, PPP3R2).
* PPP3CA group activates NFATC2/NFATC1/NFATC3 by dephosphorylation.
* NFATC2/NFATC1/NFATC3 induces expression of TBX21, IFNG, IL12RB1/IL12RB2, GATA3, IL2RA, IL4R, IL4, IL2, IL5 and IL13.
* 120859624 [MHC2] group (120859624 [MHC2], 120860003 [MHC2], 120860570 [MHC2], 120869766 [MHC2], 120869857 [MHC2], 120869858 [MHC2], 120869859 [MHC2], 120869865 [MHC2], 120869866 [MHC2], 120869867 [MHC2], 120869868 [MHC2], 120870613 [MHC2], 120870614 [MHC2], 120870615 [MHC2], 120870618 [MHC2], 120870619 [MHC2], 120870620 [MHC2], 120870621 [MHC2]) activates CD247.
* CD247 binds 120883562 [ZAP70].
* MAPK3/MAPK1/120882996 [ERK] activates FOS by phosphorylation.
* FOS induces expression of TBX21, IFNG, IL12RB1/IL12RB2, GATA3, IL2RA, IL4R, IL4, IL2, IL5 and IL13.
* NFKB1/RELA dissociates from NFKBIB/NFKBIA/NFKBIE.
* NFKB1/RELA induces expression of TBX21, IFNG, IL12RB1/IL12RB2, GATA3, IL2RA, IL4R, IL4, IL2, IL5 and IL13.
* IL2 activates IL2RA group (IL2RA, IL2RG, 120861184 [IL2RB], 120858560 [IL2RB]).
* IL2RA group activates 120867072 [STAT5A]/120867075 [STAT5B].
* IL2RA group binds JAK1/JAK3.
* 120867072 [STAT5A]/120867075 [STAT5B] induces expression of GATA3, IL2RA, IL4R, IL4 and IL2.
* MAPK13 group (MAPK13, MAPK14, MAPK12, MAPK11) activates JUN by phosphorylation.
* JUN induces expression of TBX21, IFNG, IL12RB1/IL12RB2, GATA3, IL2RA, IL4R, IL4, IL2, IL5 and IL13.
* MAPK10/MAPK9/MAPK8 activates JUN by phosphorylation.
* IL4 activates IL4R.
* IL4R activates STAT6.
* IL4R binds JAK1/JAK3.
* STAT6 induces expression of GATA3, IL2RA, IL4R, IL4 and IL2.
* GATA3 induces expression of GATA3, IL2RA, IL4R, IL4, IL2, IL5, IL13 and MAF.
* GATA3 inhibits TBX21.
* GATA3 represses expression of IL12RB1/IL12RB2.
* TBX21 induces expression of IFNG and IL12RB1/IL12RB2.
* TBX21 represses expression of GATA3 and IL4.
* TBX21 binds RUNX3.
* JAG1/JAG2 activates NOTCH1/NOTCH2.
* NOTCH1/NOTCH2 activates the complex of MAML2/MAML3/MAML1 + RBPJL/RBPJ.
* The complex of MAML2/MAML3/MAML1 + RBPJL/RBPJ induces expression of GATA3 and IL4.
* MAF induces expression of IL2RA, IL4R and IL4.

Genes:
* DLL4 (120853192): delta-like protein 4 [K06051]
* DLL1 (120862926): delta-like protein 1 [K06051]
* DLL3 (120872395): delta-like protein 3 [K06051]
* NOTCH3 (120864149): neurogenic locus notch homolog protein 3 [K20995]
* MAML2 (120876183): mastermind-like protein 2 [K06061]
* MAML3 (120870906): mastermind-like protein 3 [K06061]
* MAML1 (120864347): mastermind-like protein 1 [K06061]
* RBPJL (120869544): recombining binding protein suppressor of hairless-like protein [K06053]
* RBPJ (120862003): recombining binding protein suppressor of hairless isoform X1 [K06053]
* NFKB1 (120861869): nuclear factor NF-kappa-B p105 subunit isoform X1 [K02580]
* RELA (120874649): transcription factor p65 [K04735]
* IFNG (120857709): interferon gamma [K04687]
* IFNGR1 (120863075): interferon gamma receptor 1 isoform X1 [K05132]
* IFNGR2 (120854372): interferon gamma receptor 2 [K05133]
* JAK1 (120857038): tyrosine-protein kinase JAK1 [K11217; EC 2.7.10.2]
* 120860228: tyrosine-protein kinase JAK2-like isoform X1 [K04447; EC 2.7.10.2]
* JAK2 (120865363): tyrosine-protein kinase JAK2 isoform X1 [K04447; EC 2.7.10.2]
* STAT1 (120854684): signal transducer and activator of transcription 1-alpha/beta [K11220]
* IL12A (120881582): LOW QUALITY PROTEIN: interleukin-12 subunit alpha [K05406]
* IL12B (120863361): interleukin-12 subunit beta [K05425]
* IL12RB1 (120864211): interleukin-12 receptor subunit beta-1 isoform X1 [K05063]
* IL12RB2 (120856565): interleukin-12 receptor subunit beta-2 [K05064]
* TYK2 (120863977): non-receptor tyrosine-protein kinase TYK2 [K11219; EC 2.7.10.2]
* STAT4 (120854683): signal transducer and activator of transcription 4 [K11222]
* TBX21 (120867262): T-box transcription factor TBX21 [K10166]
* RUNX3 (120855053): runt-related transcription factor 3 [K09279]
* 120859624: BOLA class I histocompatibility antigen, alpha chain BL3-7-like [K06752]
* 120860003: BOLA class I histocompatibility antigen, alpha chain BL3-7-like [K06752]
* 120860570: SLA class II histocompatibility antigen, DQ haplotype D alpha chain-like [K06752]
* 120869766: DLA class II histocompatibility antigen, DR-1 beta chain-like [K06752]
* 120869857: HLA class II histocompatibility antigen, DM alpha chain [K06752]
* 120869858: HLA class II histocompatibility antigen, DO alpha chain-like [K06752]
* 120869859: HLA class II histocompatibility antigen, DM beta chain [K06752]
* 120869865: HLA class II histocompatibility antigen, DO beta chain isoform X1 [K06752]
* 120869866: rano class II histocompatibility antigen, A beta chain-like [K06752]
* 120869867: SLA class II histocompatibility antigen, DQ haplotype D alpha chain-like [K06752]
* 120869868: DLA class II histocompatibility antigen, DR-1 beta chain-like [K06752]
* 120870613: mamu class II histocompatibility antigen, DR alpha chain [K06752]
* 120870614: DLA class II histocompatibility antigen, DR-1 beta chain-like [K06752]
* 120870615: DLA class II histocompatibility antigen, DR-1 beta chain-like [K06752]
* 120870618: boLa class II histocompatibility antigen, DQB*0101 beta chain isoform X1 [K06752]
* 120870619: SLA class II histocompatibility antigen, DQ haplotype D alpha chain-like [K06752]
* 120870620: HLA class II histocompatibility antigen, DQ alpha 2 chain-like [K06752]
* 120870621: boLa class II histocompatibility antigen, DQB*0101 beta chain-like [K06752]
* CD4 (120858732): T-cell surface glycoprotein CD4 [K06454]
* LCK (120854212): tyrosine-protein kinase Lck [K05856; EC 2.7.10.2]
* CD3E (120876318): T-cell surface glycoprotein CD3 epsilon chain [K06451]
* CD3G (120876319): T-cell surface glycoprotein CD3 gamma chain [K06452]
* CD247 (120855485): T-cell surface glycoprotein CD3 zeta chain isoform X1 [K06453]
* CD3D (120876320): T-cell surface glycoprotein CD3 delta chain [K06450]
* 120883562: tyrosine-protein kinase ZAP-70 [K07360; EC 2.7.10.2]
* LAT (120877128): linker for activation of T-cells family member 1 isoform X1 [K07362]
* PLCG1 (120869330): 1-phosphatidylinositol 4,5-bisphosphate phosphodiesterase gamma-1 isoform X1 [K01116; EC 3.1.4.11]
* PPP3CA (120861873): serine/threonine-protein phosphatase 2B catalytic subunit alpha isoform isoform X1 [K04348; EC 3.1.3.16]
* PPP3CB (120865288): serine/threonine-protein phosphatase 2B catalytic subunit beta isoform isoform X1 [K04348; EC 3.1.3.16]
* PPP3CC (120865483): serine/threonine-protein phosphatase 2B catalytic subunit gamma isoform isoform X1 [K04348; EC 3.1.3.16]
* PPP3R1 (120851376): calcineurin subunit B type 1 [K06268]
* PPP3R2 (120864045): calcineurin subunit B type 2 [K06268]
* NFATC1 (120880955): nuclear factor of activated T-cells, cytoplasmic 1 isoform X1 [K04446]
* NFATC2 (120869072): nuclear factor of activated T-cells, cytoplasmic 2 isoform X1 [K17332]
* NFATC3 (120872701): nuclear factor of activated T-cells, cytoplasmic 3 isoform X1 [K17333]
* PRKCQ (120869142): protein kinase C theta type [K18052; EC 2.7.11.13]
* CHUK (120873530): inhibitor of nuclear factor kappa-B kinase subunit alpha isoform X1 [K04467; EC 2.7.11.10]
* IKBKB (120865846): inhibitor of nuclear factor kappa-B kinase subunit beta isoform X1 [K07209; EC 2.7.11.10]
* IKBKG (120881825): NF-kappa-B essential modulator isoform X1 [K07210]
* NFKBIA (120875083): NF-kappa-B inhibitor alpha [K04734]
* NFKBIB (120872421): NF-kappa-B inhibitor beta [K02581]
* NFKBIE (120870082): NF-kappa-B inhibitor epsilon [K05872]
* 120882996: mitogen-activated protein kinase 1-like [K04371; EC 2.7.11.24]
* MAPK3 (120876943): mitogen-activated protein kinase 3 [K04371; EC 2.7.11.24]
* MAPK1 (120871418): mitogen-activated protein kinase 1 [K04371; EC 2.7.11.24]
* FOS (120852702): proto-oncogene c-Fos [K04379]
* MAPK13 (120870210): mitogen-activated protein kinase 13 isoform X1 [K04441; EC 2.7.11.24]
* MAPK14 (120870211): mitogen-activated protein kinase 14 isoform X1 [K04441; EC 2.7.11.24]
* MAPK12 (120857807): mitogen-activated protein kinase 12 [K04441; EC 2.7.11.24]
* MAPK11 (120857808): mitogen-activated protein kinase 11 isoform X1 [K04441; EC 2.7.11.24]
* MAPK10 (120861535): mitogen-activated protein kinase 10 isoform X1 [K04440; EC 2.7.11.24]
* MAPK9 (120864358): mitogen-activated protein kinase 9 isoform X1 [K04440; EC 2.7.11.24]
* MAPK8 (120865345): mitogen-activated protein kinase 8 isoform X1 [K04440; EC 2.7.11.24]
* JUN (120857086): transcription factor AP-1 [K04448]
* IL2 (120870984): interleukin-2 [K05429]
* IL2RA (120869146): interleukin-2 receptor subunit alpha [K05068]
* 120861184: interleukin-2 receptor subunit beta-like [K05069]
* 120858560: interleukin-2 receptor subunit beta-like [K05069]
* IL2RG (120882006): cytokine receptor common subunit gamma [K05070]
* JAK3 (120864206): tyrosine-protein kinase JAK3 [K11218; EC 2.7.10.2]
* 120867072: signal transducer and activator of transcription 5A isoform X1 [K11223]
* 120867075: signal transducer and activator of transcription 5B isoform X1 [K11224]
* IL4 (120864752): interleukin-4 [K05430]
* IL4R (120876403): interleukin-4 receptor subunit alpha isoform X1 [K05071]
* STAT6 (120857477): signal transducer and activator of transcription 6 isoform X1 [K11225]
* GATA3 (120869130): trans-acting T-cell-specific transcription factor GATA-3 isoform X1 [K17895]
* IL5 (120864746): interleukin-5 [K05428]
* IL13 (120864748): interleukin-13 [K05435]
* MAF (120873340): transcription factor Maf [K09035]
* JAG1 (120869179): protein jagged-1 [K06052]
* JAG2 (120875672): protein jagged-2 [K21635]
* NOTCH1 (120852153): neurogenic locus notch homolog protein 1 [K02599]
* NOTCH2 (120855992): neurogenic locus notch homolog protein 2 [K20994]

Compounds on the reference map, across all species:
Calcium cation; Diacylglycerol; D-myo-Inositol 1,4,5-trisphosphate

Related pathways:
* MAPK signaling pathway; Calcium signaling pathway; NF-kappa B signaling pathway; Notch signaling pathway; Cell adhesion molecules; JAK-STAT signaling pathway; T cell receptor signaling pathway
